A KEGG organism pathway
Organism: Streptomyces dangxiongensis (Prokaryotes > Bacteria > Actinomycetota > Streptomyces)
The steps and any description are KEGG's general ones. This genome's genes are matched to them by orthology.

Reactions
* Homogentisate => 4-Maleylacetoacetate. Homogentisate + Oxygen <=> 4-Maleylacetoacetate (R02519, EC 1.13.11.5). Catalysed by homogentisate 1,2-dioxygenase: hmgA (D9753_28250).
* 4-Fumarylacetoacetate => Fumarate + Acetoacetate. Acetoacetate + Fumarate <=> 4-Fumarylacetoacetate + H2O (R01364, EC 3.7.1.2). Catalysed by fumarylacetoacetase: fahA (D9753_14765).
* Acrylamide => Acrylic acid. Acrylic acid + Ammonia <=> Acrylamide + H2O (R05551, EC 3.5.1.4). Catalysed by amidase: D9753_03650.
* 2-Phenylacetamide => Phenylacetic acid. 2-Phenylacetamide + H2O <=> Phenylacetic acid + Ammonia (R02540, EC 3.5.1.4). Catalysed by amidase: D9753_03650.

Compounds on the reference map, across all species
Fumarate; Acetoacetate; (S)-Lactate; Acrylic acid; Homogentisate; 2-Hydroxy-2,4-pentadienoate; Phenylacetaldehyde; Lactoyl-CoA; Propenoyl-CoA; 4-Maleylacetoacetate; 4-Fumarylacetoacetate; Acrylamide; Acrylonitrile; 2-Phenylacetamide; 3-Hydroxyphenylacetate; 2-Hydroxyphenylacetate; Styrene; Styrene-cis-2,3-dihydrodiol; 3-Vinylcatechol; Phenylacetic acid; 2-Hydroxy-6-oxoocta-2,4,7-trienoate; Phenylacetonitrile; (Z)-Phenylacetaldehyde oxime; (S)-2-Phenyloxirane

Name of this pathway: Styrene degradation - Streptomyces dangxiongensis
KEGG pathway sdd00643
Class: Metabolism > Xenobiotics biodegradation and metabolism

Related pathways
* Citrate cycle (TCA cycle); Phenylalanine metabolism; Benzoate degradation; Pyruvate metabolism; Propanoate metabolism
